Pathway: Pantothenate and CoA biosynthesis - Hydrocurvibacter sulfurireducens
KEGG pathway hsj00770
Organism: Hydrocurvibacter sulfurireducens (Prokaryotes > Bacteria > Campylobacterota > Hydrocurvibacte)
Projected from a reference pathway through KEGG orthologs, so not all of it need apply to this organism.
Only part of this genome's gene assignments is listed here.
Class: Metabolism > Metabolism of cofactors and vitamins

Pantothenate biosynthesis, valine/L-aspartate => pantothenate (module M00119, complete in this genome)
1) L-Valine <=> 3-Methyl-2-oxobutanoic acid. Reaction R01214.
2) 3-Methyl-2-oxobutanoic acid => 2-Dehydropantoate. 5,10-Methylenetetrahydrofolate + 3-Methyl-2-oxobutanoic acid + H2O <=> Tetrahydrofolate + 2-Dehydropantoate (R01226, EC 2.1.2.11). Catalysed by 3-methyl-2-oxobutanoate hydroxymethyltransferase: panB (WCY03_08805).
3) 2-Dehydropantoate <=> (R)-Pantoate. Reaction R02472.
4) New starting compound: L-Aspartate => beta-Alanine. L-Aspartate <=> beta-Alanine + CO2 (R00489, EC 4.1.1.11). Catalysed by aspartate 1-decarboxylase: panD (WCY03_00405).
5) (R)-Pantoate + beta-Alanine => Pantothenate. ATP + (R)-Pantoate + beta-Alanine <=> AMP + Diphosphate + Pantothenate (R02473, EC 6.3.2.1). Catalysed by pantoate--beta-alanine ligase: panC (WCY03_02640).

Further reactions
  Pantetheine 4'-phosphate <=> Dephospho-CoA. ATP + Pantetheine 4'-phosphate <=> Diphosphate + Dephospho-CoA (R03035, EC 2.7.7.3). Catalysed by pantetheine-phosphate adenylyltransferase: coaD (WCY03_06315).
  CoA + Apo-[acyl-carrier protein] => Acyl-carrier protein + Adenosine 3',5'-bisphosphate. CoA + Apo-[acyl-carrier protein] <=> Adenosine 3',5'-bisphosphate + Acyl-carrier protein (R01625, EC 2.7.8.7). Catalysed by holo-[acyl-carrier protein] synthase: acpS (WCY03_07340).
  Pyruvate => (S)-2-Acetolactate. (S)-2-Acetolactate + CO2 <=> 2 Pyruvate (R00226, EC 2.2.1.6). Catalysed by acetolactate synthase I/III small subunit: ilvN (WCY03_06360).
  (S)-2-Acetolactate => (R)-2,3-Dihydroxy-3-methylbutanoate. (R)-2,3-Dihydroxy-3-methylbutanoate + NADP+ <=> (S)-2-Acetolactate + NADPH + H+ (R04439, EC 1.1.1.86). Catalysed by ketol-acid reductoisomerase: ilvC (WCY03_03395).
  (R)-2,3-Dihydroxy-3-methylbutanoate => 3-Methyl-2-oxobutanoic acid. (R)-2,3-Dihydroxy-3-methylbutanoate <=> 3-Methyl-2-oxobutanoic acid + H2O (R04441, EC 4.2.1.9). Catalysed by dihydroxy-acid dehydratase: ilvD (WCY03_00260).

Modules complete in this genome
  Valine/isoleucine biosynthesis, pyruvate => valine / 2-oxobutanoate => isoleucine (M00019)
  Pantothenate biosynthesis, valine/L-aspartate => pantothenate (M00119)
  Coenzyme A biosynthesis, pantothenate => CoA (M00120)
